# RNA processing > RNA modification > tRNA N6-threonylcarbamoylation > KEOPS/EKC complex > KAE1 component

Organism: Cyanidioschyzon merolae
Source: MapMan bin assignment (Mercator4 X4, Ensembl Plants 39)

Genes assigned to this bin (1):
- CYME_CMD081C (probable O-sialoglycoprotein endopeptidase)

Identifier: 16.7.1.2.1
Parent bin: RNA processing > RNA modification > tRNA N6-threonylcarbamoylation > KEOPS/EKC complex
